Organism: Lactuca sativa
Source: MapMan bin assignment (PLAZA 5.0)

Regulatory protein (1):
Lsat_1_v5_gn_9_77820

Tethering factor (2):
Lsat_1_v5_gn_3_29221, Lsat_1_v5_gn_8_150420

Regulatory protein (3):
Lsat_1_v5_gn_9_35340, Lsat_1_v5_gn_2_73661, Lsat_1_v5_gn_8_11660

Regulatory ATPase (1):
Lsat_1_v5_gn_7_105121

Regulatory protein (7):
Lsat_1_v5_gn_9_16801, Lsat_1_v5_gn_8_75620, Lsat_1_v5_gn_6_116500, Lsat_1_v5_gn_9_58641, Lsat_1_v5_gn_4_93701, Lsat_1_v5_gn_8_136300, Lsat_1_v5_gn_9_27941

MapMan bin: Vesicle trafficking > post-Golgi trafficking > target membrane fusion > regulation
Identifier: 22.3.5.2
Parent bin: Vesicle trafficking > post-Golgi trafficking > target membrane fusion
Child terms with annotated genes: Vesicle trafficking > post-Golgi trafficking > target membrane fusion > regulation > regulatory protein (VPS45) (1); Vesicle trafficking > post-Golgi trafficking > target membrane fusion > regulation > tethering factor (TNO1) (2); Vesicle trafficking > post-Golgi trafficking > target membrane fusion > regulation > regulatory protein (TMS) (3); Vesicle trafficking > post-Golgi trafficking > target membrane fusion > regulation > regulatory ATPase (NSF/SEC18) (1); Vesicle trafficking > post-Golgi trafficking > target membrane fusion > regulation > regulatory protein (alpha-SNAP/SEC17) (7)
